Pyridoxine 5'-phosphate biosynthesis in Termitidicoccus mucosus

Class: Cofactor biosynthesis. Proteins placed by automatic annotation (unreviewed entries).

Sub-pathway: pyridoxine 5'-phosphate from D-erythrose 4-phosphate
Step 5 of 5: pyridoxine 5'-phosphate synthase (EC 2.6.99.2). Genes: pdxJ (AW736_19375, A0A178IFJ7)
  3-amino-2-oxopropyl phosphate + 1-deoxy-D-xylulose 5-phosphate = pyridoxine 5'-phosphate + phosphate + 2 H2O + H(+) [RHEA:15265]
